A KEGG organism pathway
Organism: Acidovorax facilis (Prokaryotes > Bacteria > Betaproteobacteria > Acidovorax)
Projected from a reference pathway through KEGG orthologs, so not all of it need apply to this organism.
Only part of this genome's gene assignments is listed here.

Genes:
ligA (ACN9MJ_13870): DNA ligase (NAD+) [K01972; EC 6.5.1.2]
polA (ACN9MJ_19025): DNA polymerase I [K02335; EC 2.7.7.7]
uvrB (ACN9MJ_11985): excinuclease ABC subunit B [K03702]

This pathway is Nucleotide excision repair - Acidovorax facilis.
KEGG pathway afac03420
Class: Genetic Information Processing > Replication and repair

Nucleotide excision repair (NER) is a mechanism to recognize and repair bulky DNA damage caused by compounds, environmental carcinogens, and exposure to UV-light. In humans hereditary defects in the NER pathway are linked to at least three diseases: xeroderma pigmentosum (XP), Cockayne syndrome (CS), and trichothiodystrophy (TTD). The repair of damaged DNA involves at least 30 polypeptides within two different sub-pathways of NER known as transcription-coupled repair (TCR-NER) and global genome repair (GGR-NER). TCR refers to the expedited repair of lesions located in the actively transcribed strand of genes by RNA polymerase II (RNAP II). In GGR-NER the first step of damage recognition involves XPC-hHR23B complex together with XPE complex (in prokaryotes, uvrAB complex). The following steps of GGR-NER and TCR-NER are similar.
